Pathway: Acarbose and validamycin biosynthesis - Clavibacter capsici
KEGG pathway ccap00525
Organism: Clavibacter capsici (Prokaryotes > Bacteria > Actinomycetota > Clavibacter)
Genes are placed on KEGG's reference pathway by orthology. The organism may not use every step.
Class: Metabolism > Biosynthesis of other secondary metabolites

Reactions:
- D-Glucose 1-phosphate => dTDP-glucose. dTTP + D-Glucose 1-phosphate <=> Diphosphate + dTDP-glucose (R02328, EC 2.7.7.24). Catalysed by glucose-1-phosphate thymidylyltransferase: AES38_04610.
- dTDP-glucose => dTDP-4-oxo-6-deoxy-D-glucose. dTDP-glucose <=> dTDP-4-oxo-6-deoxy-D-glucose + H2O (R06513, EC 4.2.1.46). Catalysed by dTDP-glucose 4,6-dehydratase: AES38_04595.
